Organism: Coffea canephora
Source: MapMan bin assignment (PLAZA 5.0)

Genes assigned to this bin (1):
- Cc08_g05960

MapMan bin: Vesicle trafficking > post-Golgi trafficking > clathrin coated vesicle (CCV) machinery > AP-4 vacuole cargo adaptor complex > large subunit epsilon (AP4E)
Identifier: 22.3.1.5.1
Parent bin: Vesicle trafficking > post-Golgi trafficking > clathrin coated vesicle (CCV) machinery > AP-4 vacuole cargo adaptor complex
